LOC103828205 targets
Brassica rapa, PlantRegMap

Product: WUSCHEL-related homeobox 11
Method: promoter motif matches that lie in conserved elements or pass the FunTFBS conservation filter

Targets with a functional binding site (FunTFBS) (19):
LOC103827946, LOC103831775, LOC103832199, LOC103837307, LOC103842143, LOC103847091, LOC103847398, LOC103847399, LOC103847404, LOC103849546, LOC103849547, LOC103851801, LOC103853261, LOC103854843, LOC103856549, LOC103858164, LOC103859207, LOC103863382, TRNAT-UGU

Targets with a motif in a conserved element (26):
LOC103827612, LOC103829503, LOC103829749, LOC103831969, LOC103832211, LOC103838671, LOC103841732, LOC103844242, LOC103847247, LOC103853068, LOC103855704, LOC103856987, LOC103858142, LOC103859378, LOC103859473, LOC103862102, LOC103862509, LOC103864360, LOC103865548, LOC103866134, LOC103866335, LOC103866851, LOC103867066, LOC103873830, MIR167B,
TRNAG-UCC
